Organism: Candidatus Profftella armatura. Proteins placed by automatic annotation (unreviewed entries).

Sub-pathway: protein N(6)-(lipoyl)lysine from octanoyl-[acyl-carrier-protein]
Step 1 of 2: lipoyl(octanoyl) transferase (EC 2.3.1.181). Genes: lipB (SSDC_01155, S5R8K6)
  octanoyl-[ACP] + L-lysyl-[protein] = N(6)-octanoyl-L-lysyl-[protein] + holo-[ACP] + H(+) [RHEA:17665]
Step 2 of 2: lipoyl synthase (EC 2.8.1.8). Genes: lipA (SSDC_01150, S5R3Y0)
  [[Fe-S] cluster scaffold protein carrying a second [4Fe-4S](2+) cluster] + N(6)-octanoyl-L-lysyl-[protein] + 2 oxidized [2Fe-2S]-[ferredoxin] + 2 S-adenosyl-L-methionine + 4 H(+) = [[Fe-S] cluster scaffold protein] + N(6)-[(R)-dihydrolipoyl]-L-lysyl-[protein] + 4 Fe(3+) + 2 hydrogen sulfide + 2 5'-deoxyadenosine + 2 L-methionine + 2 reduced [2Fe-2S]-[ferredoxin] [RHEA:16585]

Pathway: protein lipoylation via endogenous pathway (protein modification) in Candidatus Profftella armatura.
